Molybdopterin biosynthesis in Velazquezella soli

Class: Cofactor biosynthesis. Proteins placed by automatic annotation (unreviewed entries).

Member: molybdopterin synthase (EC 2.8.1.12). Genes: F4695_002593 (A0A7X0MSD1)
  2 [molybdopterin-synthase sulfur-carrier protein]-C-terminal-Gly-aminoethanethioate + cyclic pyranopterin phosphate + H2O = molybdopterin + 2 [molybdopterin-synthase sulfur-carrier protein]-C-terminal Gly-Gly + 2 H(+) [RHEA:26333]
Member: molybdopterin molybdotransferase (EC 2.10.1.1). Genes: F4695_002791 (A0A7X0JKV2)
  adenylyl-molybdopterin + molybdate = Mo-molybdopterin + AMP + H(+) [RHEA:35047]
Member: GTP 3',8-cyclase (EC 4.1.99.22). Genes: moaA (F4695_000134, A0A7X0JFU2)
  GTP + AH2 + S-adenosyl-L-methionine = (8S)-3',8-cyclo-7,8-dihydroguanosine 5'-triphosphate + 5'-deoxyadenosine + L-methionine + A + H(+) [RHEA:49576]
Member: cyclic pyranopterin monophosphate synthase (EC 4.6.1.17). Genes: moaC (F4695_002790, A0A7X0JMG5)
  (8S)-3',8-cyclo-7,8-dihydroguanosine 5'-triphosphate = cyclic pyranopterin phosphate + diphosphate [RHEA:49580]
Other members. Genes: F4695_000916 (A0A7X0JHD7)
